Acylcarnitine (2E,6E,8E)-Decatrienoylcarnitine (SMP0123917, PW125373)

Organism: Homo sapiens
Category: Metabolite Pathway / Metabolic

Description
(2E,6E,8E)-Decatrienoylcarnitine is an acylcarnitine. The general role of acylcarnitines is to transport acyl-groups, organic acids and fatty acids, from the cytoplasm into the mitochondria so that they can be broken down to produce energy. As part of this process, (2E,6E,8E)-decatrienoic acid is first transported into the cell via the long-chain fatty acid transport protein 1 (FATP1). Once inside the cell it undergoes a reaction to form an acyl-CoA derivative called (2E,6E,8E)-decatrienoyl-CoA. This reaction is facilitated by the long-chain fatty-acid CoA ligase 1 protein, which adds a CoA moiety to appropriate acyl groups. Many acyl-CoA groups will then further react with other zwitterionic compounds such as carnitine (to form acylcarnitines) and amino acids (to form acyl amides). The carnitine needed to form acylcarnitines inside the cell is transported into the cell by the organic cation/carnitine transporter 2. In forming an acylcarnitine derivative, (2E,6E,8E)-decatrienoyl-CoA reacts with L-carnitine to form (2E,6E,8E)-decatrienoylcarnitine. This reaction is catalyzed by carnitine O-palmitoyltransferase. This enzyme resides in the mitochondrial outer membrane. While this reaction takes place, the (2E,6E,8E)-decatrienoylcarnitine is moved into the mitochondrial intermembrane space. Following the reaction, the newly synthesized acylcarnitine is transported into the mitochondrial matrix by a mitochondrial carnitine/acylcarnitine carrier protein found in the mitochondrial inner membrane. Once in the matrix, (2E,6E,8E)-decatrienoylcarnitine can react with the carnitine O-palmitoyltransferase 2 enzyme found in the mitochondrial inner membrane to once again form (2E,6E,8E)-decatrienoyl-CoA and L-carnitine. (2E,6E,8E)-Decatrienoyl-CoA then enters into the mitochondrial beta-oxidation pathway to form aceytl-CoA. Acetyl-CoA can go on to enter the TCA cycle, or it can react with L-carnitine to form L-acetylcarnitine in a reaction catalyzed by Carnitine O-acetyltransferase. This reaction can occur in both directions, and L-acetylcarnitine and CoA can react to form acetyl-CoA and L-carnitine in certain circumstances. Finally, acetyl-CoA in the cytosol can be catalyzed by acetyl-CoA carboxylase 1 to form malonyl-CoA, which inhibits the action of carnitine O-palmitoyltransferase 1, thereby preventing (2E,6E,8E)-decatrienoylcarnitine from forming and thereby preventing it from being transported into the mitochondria.

Reactions among these elements
1. Malonyl-CoA => Acetyl-CoA + Carbon dioxide; catalysed by Malonyl-CoA decarboxylase, mitochondrial (MLYCD)
2. Acetyl-CoA + L-Carnitine <=> L-Acetylcarnitine + Coenzyme A; catalysed by Carnitine O-acetyltransferase (CRAT)
3. L-Acetylcarnitine + L-Carnitine => Acetyl-CoA + Coenzyme A; catalysed by Carnitine O-acetyltransferase (CRAT)
4. Acetyl-CoA => Malonyl-CoA; catalysed by Acetyl-CoA carboxylase 1 (ACACA)

Proteins
Carnitine O-palmitoyltransferase 1, liver isoform (CPT1A, P50416); Long-chain fatty acid transport protein 1 (SLC27A1, Q6PCB7); Mitochondrial carnitine/acylcarnitine carrier protein (SLC25A20, O43772); Long-chain-fatty-acid--CoA ligase 1 (ACSL1, P33121); Acetyl-CoA carboxylase 1 (ACACA, Q13085); Malonyl-CoA decarboxylase, mitochondrial (MLYCD, O95822); Carnitine O-palmitoyltransferase 2, mitochondrial (CPT2, P23786); Carnitine O-acetyltransferase (CRAT, P43155); Transporter

Genes in the diagram
SLC22A5

Compounds and other labels in the diagram
Acetyl-CoA; Adenosine monophosphate; Adenosine triphosphate; Biotin; Carbon dioxide; Coenzyme A; Fatty Acids; L-Acetylcarnitine; L-Carnitine; Magnesium; Malonyl-CoA; Manganese; Pyrophosphate

References
PMID 1607358, PMID 8584017, PMID 14702039, PMID 12189492, PMID 7892212